Organism: Halalkalicoccus paucihalophilus. Proteins placed by automatic annotation (unreviewed entries).

Sub-pathway: N-formimidoyl-L-glutamate from L-histidine
Step 1 of 3: histidine ammonia-lyase (EC 4.3.1.3). Genes: hutH (HAPAU_36460, A0A151AAM6)
  L-histidine = trans-urocanate + NH4(+) [RHEA:21232]
Step 2 of 3: urocanate hydratase (EC 4.2.1.49). Genes: hutU (HAPAU_36480, A0A151AAJ9)
  4-imidazolone-5-propanoate = trans-urocanate + H2O [RHEA:13101]
Step 3 of 3: imidazolonepropionase (EC 3.5.2.7). Genes: hutI_4 (HAPAU_36470, A0A151AAN8)
  4-imidazolone-5-propanoate + H2O = N-formimidoyl-L-glutamate [RHEA:23660]

Pathway: L-histidine degradation into L-glutamate (amino-acid degradation) in Halalkalicoccus paucihalophilus.
